A KEGG organism pathway
Organism: Rhinopithecus bieti (black snub-nosed monkey) (Eukaryotes > Animals > Mammals > Primates)
Derived from the reference map by orthology, which does not show that the pathway is active here.

[Interactions and regulation (reference wiring, genes placed by orthology)]
- The complex of VCL + TLN1/TLN2 activates ACTG1/ACTB/108538232 [ACTB_G1].
- The complex of ITGA5 + ITGB1 activates SRC and PTK2.
- The complex of ITGA5 + ITGB1 binds ACTN1/ACTN4, ILK and TLN1/TLN2.
- TLN1/TLN2 binds VCL.
- ILK activates ACTG1/ACTB/108538232 [ACTB_G1].
- ACTN1/ACTN4 activates ACTG1/ACTB/108538232 [ACTB_G1].
- PTK2 binds TLN1/TLN2.
- PTK2 activates CTTN/HCLS1, the complex of BCAR1 + CRK/CRKL and PXN by phosphorylation.
- PTK2 indirectly activates RHOA.
- RHOA activates DIAPH1 and ROCK1/ROCK2.
- DIAPH1 indirectly activates ACTG1/ACTB/108538232 [ACTB_G1].
- ROCK1/ROCK2 activates MYL2 group (MYL2, MYL5, MYL7, MYL9, MYL10, MYL12B, MYL11, 108533552 [MYL12]) by phosphorylation.
- MYL2 group indirectly activates ACTG1/ACTB/108538232 [ACTB_G1].
- PXN activates the complex of BCAR1 + CRK/CRKL.
- PXN indirectly activates CDC42.
- The complex of BCAR1 + CRK/CRKL activates ELMO1/ELMO2.
- CTTN/HCLS1 activates CRK/CRKL and ACTR2 group (ACTR2, ACTR3B, ARPC5, ARPC5L, ARPC4, ARPC3, ARPC1B, ARPC2, 108516960 [ACTR3], 108530360 [ARPC3]).
- ACTR2 group activates ACTG1/ACTB/108538232 [ACTB_G1].
- SRC binds TLN1/TLN2.
- SRC activates CTTN/HCLS1, the complex of BCAR1 + CRK/CRKL and PXN by phosphorylation.
- SRC indirectly activates RHOA.
- The complex of DOCK1 + ELMO1/ELMO2 activates RAC1/108515883 [RAC1].
- RAC1/108515883 [RAC1] activates WASF1/WASF2.
- WASF1/WASF2 activates ACTR2 group.
- CDC42 binds WASL.
- WASL activates ACTR2 group.
- WASL binds VCL.
- VCL binds PFN2 group (PFN2, PFN1, PFN3, 108523453 [PFN]).
- 1-Phosphatidyl-1D-myo-inositol 5-phosphate activates EGFR.
- EGFR activates PIK3CA group (PIK3CA, PIK3CD, PIK3CB, PIK3R2, PIK3R3, PIK3R1).
- PIK3CA group activates Phosphatidylinositol-3,4,5-trisphosphate.
- Phosphatidylinositol-3,4,5-trisphosphate activates CYTH4 group (CYTH4, CYTH2, CYTH3, CYTH1) and AKT3/AKT1/AKT2.
- CYTH4 group activates ARF6.
- ARF6 activates ARF1/108529365 [ARF1_2].
- ARF1/108529365 [ARF1_2] activates WASF1/WASF2.
- AKT3/AKT1/AKT2 activates MDM2/108535938 [MDM2] by phosphorylation.
- AKT3/AKT1/AKT2 indirectly activates RPS6KB2/RPS6KB1 by phosphorylation.
- AKT3/AKT1/AKT2 inhibits FOXO1 group (FOXO1, FOXO3, FOXO4, FOXO6) and GSK3A/GSK3B by phosphorylation.
- MDM2/108535938 [MDM2] inhibits TP53.
- TP53 induces expression of BCL2L1 and BCL2.
- ATM activates TP53.
- PLCB2 group (PLCB2, PLCB1, PLCB4, PLCB3, PLCD1, PLCD4, PLCD3, PLCE1, PLCG1, PLCG2, PLCZ1) activates D-myo-Inositol 1,4,5-trisphosphate.
- D-myo-Inositol 1,4,5-trisphosphate activates ITPR1/ITPR2/ITPR3.
- ITPR1/ITPR2/ITPR3 activates Calcium cation.
- Calcium cation activates CAST.
- CAST inhibits the complex of CAPNS1 + CAPN1/CAPN2.
- CAPN1/CAPN2 inhibits TP53 by phosphorylation.
- BNIP3 activates 108520356 [PPID]/108520362 [PPID].
- The complex of HK1 group (HK1, HKDC1, HK2, HK3) + VDAC1 indirectly inhibits BAX.
- BAX indirectly activates CYCS group (CYCS, 108523439 [CYC], 108524923 [CYC], 108530087 [CYC], 108532915 [CYC], 108533297 [CYC], 108535521 [CYC], 108536287 [CYC], 108538827 [CYC]).
- IL1B activates IL1R1.
- IL1R1 indirectly activates TRAF6.
- TRAF6 activates the complex of TAB1/TAB2/TAB3 + MAP3K7.
- The complex of TAB1/TAB2/TAB3 + MAP3K7 activates CHUK/IKBKB by phosphorylation.
- Lipopolysaccharide activates CD14.
- CD14 activates TLR4.
- TLR4 indirectly activates TRAF6.
- 108513171 [CASP4] indirectly activates IL1B and IL18.
- TNF activates TNFRSF1A.
- TNFRSF1A activates the complex of TRAF2/TRAF5 + RIPK1 + TRADD.
- The complex of TRAF2/TRAF5 + RIPK1 + TRADD activates the complex of TAB1/TAB2/TAB3 + MAP3K7.
- TLR5 indirectly activates TRAF6.
- The complex of UBE2N group (UBE2N, 108520651 [UBE2N], 108525735 [UBE2N], 108526191 [UBE2N], 108540037 [UBE2N]) + UBE2V2/UBE2V1 activates TRAF2/TRAF5 by ubiquitination.
- TNIP1 inhibits IKBKG.
- The complex of CHUK/IKBKB + IKBKG phosphorylates NFKBIA/NFKBIB.
- NFKBIA/NFKBIB dissociates from the complex of NFKB1 + RELA.
- The complex of NFKB1 + RELA induces expression of TNF, CXCL8 and TIFA.
- The complex of RBX1 group (RBX1, CUL1, SKP1, 108540597 [SKP1], 108544295 [SKP1]) + FBXW11/BTRC + UBE2D2 group (UBE2D2, UBE2D3, UBE2D1, UBE2D4) activates NFKBIA/NFKBIB by ubiquitination.
- U2AF1L4/U2AF1 induces expression of CXCL8, CCL5, CSF2 and IL1B.
- Diacylglycerol activates PRKCD/PRKCE/PRKCQ.
- PRKCD/PRKCE/PRKCQ indirectly activates TRAF2.
- TRAF2 activates RIPK1.
- RIPK1 activates the complex of TAB1/TAB2/TAB3 + MAP3K7.
- The complex of RBCK1 + RNF31 + SHARPIN activates RIPK1 by ubiquitination.
- Diacylglycerol indirectly activates the complex of BCL10 + MALT1.
- The complex of BCL10 + MALT1 activates TRAF6.
- D-glycero-beta-D-manno-Heptose 1,7-bisphosphate indirectly activates TIFA.
- TIFA activates TRAF6.
- The complex of UBE2V2/UBE2V1 + UBE2N group activates TRAF6.
- The complex of NOD1 + ARHGEF2 activates RIPK2.
- RIPK2 activates CHUK/IKBKB by phosphorylation.
- RIPK2 indirectly activates MAPK9/MAPK10/MAPK8.
- RIPK2 indirectly induces expression of BCL2.
- BCL2 inhibits 108520356 [PPID]/108520362 [PPID].
- MAPK9/MAPK10/MAPK8 activates JUN by phosphorylation.
- CGAS activates STING1 via Cyclic GMP-AMP.
- ARF1/108529365 [ARF1_2] activates STING1.
- STING1 activates TBK1.
- TBK1 activates IRF3.
- IRF3 induces expression of IFNB1.
- MAPK3/MAPK1 activates RPS6KA5 by phosphorylation.
- RPS6KA5 activates H3C2 group (H3C2, H3C1, H3-4, H3-3B, H3-3A, 108513389 [H3], 108513404 [H3], 108516247 [H3], 108516755 [H3], 108520771 [H3], 108520774 [H3], 108523834 [H3], 108523934 [H3], 108524721 [H3], 108530030 [H3], 108535899 [H3], 108538697 [H3], 108540117 [H3], 108540161 [H3], 108540645 [H3], 108543823 [H3]) and CBX3/108513349 [CBX3]/108526813 [CBX3] by phosphorylation.
- H3C2 group induces expression of CXCL8.
- CBX3/108513349 [CBX3]/108526813 [CBX3] induces expression of CXCL8.
- The complex of ATG16L1 + ATG5 + ATG12 activates MAP1LC3C/MAP1LC3B/MAP1LC3A.
- MYD88 indirectly activates TBK1.
- RRAGA group (RRAGA, RRAGC, RRAGD, 108518727 [RRAGA_B]) activates MTOR/RPTOR/AKT1S1.
- 1-Phosphatidyl-1D-myo-inositol 3-phosphate binds WIPI1/WIPI2.
- WIPI1/WIPI2 binds TECPR1.
- TECPR1 binds ATG5.
- MAP1LC3C/MAP1LC3B/MAP1LC3A binds SQSTM1 and CALCOCO2.
- CALCOCO2 binds UBA52 group (UBA52, RPS27A, 108524569 [RP-L40e], 108529634 [RP-L40e], 108540530 [RP-L40e], 108539645 [UBB_C]) and SEPTIN2 group (SEPTIN2, SEPTIN9, SEPTIN12, SEPTIN8, SEPTIN11, SEPTIN6, SEPTIN7, 108543555 [SEPT3_9_12], 108543574 [SEPT3_9_12]).
- SQSTM1 binds UBA52 group and SEPTIN2 group.
- C3 is linked to ATG16L1 (relation type not given).
- ATG16L1 is linked to MAP1LC3C/MAP1LC3B/MAP1LC3A (relation type not given).
- FNBP1/FNBP1L indirectly inhibits SQSTM1 and CALCOCO2.
- NAIP activates NLRC4.
- NLRC4 activates the complex of PYCARD + CASP1/108513176 [CASP1]/108513177 [CASP1].
- GLMN inhibits NLRP3 and NLRC4.
- NLRP3 activates the complex of PYCARD + CASP1/108513176 [CASP1]/108513177 [CASP1].
- CASP1/108513176 [CASP1]/108513177 [CASP1] activates IL1B and IL18.

[Genes]
- HK1 (108530364): hexokinase-1 isoform X1 [K00844; EC 2.7.1.1]
- HKDC1 (108530366): putative hexokinase HKDC1 isoform X1 [K00844; EC 2.7.1.1]
- HK2 (108531690): hexokinase-2 isoform X1 [K00844; EC 2.7.1.1]
- HK3 (108544799): hexokinase-3 isoform X1 [K00844; EC 2.7.1.1]
- PIK3C3 (108537659): phosphatidylinositol 3-kinase catalytic subunit type 3 [K00914; EC 2.7.1.137]
- PIK3CA (108532960): LOW QUALITY PROTEIN: phosphatidylinositol 4,5-bisphosphate 3-kinase catalytic subunit alpha isoform [K00922; EC 2.7.1.153]
- PIK3CD (108539355): phosphatidylinositol 4,5-bisphosphate 3-kinase catalytic subunit delta isoform isoform X1 [K00922; EC 2.7.1.153]
- PIK3CB (108544591): LOW QUALITY PROTEIN: phosphatidylinositol 4,5-bisphosphate 3-kinase catalytic subunit beta isoform [K00922; EC 2.7.1.153]
- PLCG1 (108519825): 1-phosphatidylinositol 4,5-bisphosphate phosphodiesterase gamma-1 isoform X1 [K01116; EC 3.1.4.11]
- CAPN1 (108543285): calpain-1 catalytic subunit [K01367; EC 3.4.22.52]
- 108513176: caspase-1-like [K01370; EC 3.4.22.36]
- 108513177: caspase-1-like [K01370; EC 3.4.22.36]
- CASP1 (108513179): caspase-1 [K01370; EC 3.4.22.36]
- BAX (108523624): apoptosis regulator BAX isoform X1 [K02159]
- BCL2 (108526412): apoptosis regulator Bcl-2 isoform X1 [K02161]
- NFKB1 (108532817): nuclear factor NF-kappa-B p105 subunit isoform X1 [K02580]
- NFKBIB (108539021): NF-kappa-B inhibitor beta isoform X1 [K02581]
- PIK3R2 (108534276): phosphatidylinositol 3-kinase regulatory subunit beta [K02649]
- PIK3R3 (108535636): phosphatidylinositol 3-kinase regulatory subunit gamma isoform X1 [K02649]
- PIK3R1 (108541175): phosphatidylinositol 3-kinase regulatory subunit alpha isoform X1 [K02649]
- RIPK1 (108514229): LOW QUALITY PROTEIN: receptor-interacting serine/threonine-protein kinase 1 [K02861; EC 2.7.11.1]
- 108524569: ubiquitin-large subunit ribosomal protein L40e [K02927]
- 108529634: ubiquitin-large subunit ribosomal protein L40e [K02927]
- UBA52 (108534205): ubiquitin-60S ribosomal protein L40 isoform X1 [K02927]
- 108540530: ubiquitin-large subunit ribosomal protein L40e [K02927]
- RPS27A (108519777): ubiquitin-40S ribosomal protein S27a [K02977]
- GSK3B (108541757): glycogen synthase kinase-3 beta isoform X1 [K03083; EC 2.7.11.26]
- SKP1 (108529558): LOW QUALITY PROTEIN: S-phase kinase-associated protein 1 [K03094]
- 108540597: S-phase kinase-associated protein 1-like [K03094]
- 108544295: S-phase kinase-associated protein 1 [K03094]
- TNF (108520255): tumor necrosis factor isoform X1 [K03156]
- TNFRSF1A (108536511): tumor necrosis factor receptor superfamily member 1A [K03158]
- TRADD (108515408): tumor necrosis factor receptor type 1-associated DEATH domain protein isoform X1 [K03171]
- TRAF2 (108542901): TNF receptor-associated factor 2 isoform X1 [K03173; EC 2.3.2.27]
- TRAF6 (108535559): TNF receptor-associated factor 6 isoform X1 [K03175; EC 2.3.2.27]
- CUL1 (108522304): cullin-1 [K03347]
- FBXW11 (108513614): LOW QUALITY PROTEIN: F-box/WD repeat-containing protein 11 [K03362]
- BTRC (108515136): F-box/WD repeat-containing protein 1A isoform X1 [K03362]
- CAPN2 (108528248): calpain-2 catalytic subunit [K03853; EC 3.4.22.53]
- RBX1 (108528465): E3 ubiquitin-protein ligase RBX1 [K03868; EC 2.3.2.32]
- C3 (108534593): complement C3 [K03990]
- CAST (108520329): calpastatin [K04281]
- EGFR (108522039): epidermal growth factor receptor isoform X1 [K04361; EC 2.7.10.1]
- MAPK3 (108523695): mitogen-activated protein kinase 3 isoform X1 [K04371; EC 2.7.11.24]
- MAPK1 (108536070): mitogen-activated protein kinase 1 [K04371; EC 2.7.11.24]
- IL1R1 (108524091): LOW QUALITY PROTEIN: interleukin-1 receptor type 1 [K04386]
- CD14 (108530826): monocyte differentiation antigen CD14 [K04391]
- 108515883: ras-related C3 botulinum toxin substrate 1-like isoform X1 [K04392]
- RAC1 (108523982): ras-related C3 botulinum toxin substrate 1 [K04392]
- CDC42 (108538451): cell division control protein 42 homolog isoform X1 [K04393]
- 108513171: caspase-4-like [K04394; EC 3.4.22.57, 3.4.22.64]
- TAB1 (108520466): TGF-beta-activated kinase 1 and MAP3K7-binding protein 1 [K04403]
- TAB2 (108536673): TGF-beta-activated kinase 1 and MAP3K7-binding protein 2 [K04404]
- MAP3K7 (108539499): mitogen-activated protein kinase kinase kinase 7 isoform X1 [K04427; EC 2.7.11.25]
- CRK (108524318): adapter molecule crk isoform X1 [K04438]
- CRKL (108536084): crk-like protein [K04438]
- MAPK9 (108517508): mitogen-activated protein kinase 9 isoform X1 [K04440; EC 2.7.11.24]
- MAPK10 (108521141): mitogen-activated protein kinase 10 isoform X1 [K04440; EC 2.7.11.24]
- MAPK8 (108537794): mitogen-activated protein kinase 8 [K04440; EC 2.7.11.24]
- MAPK14 (108528326): mitogen-activated protein kinase 14 isoform X1 [K04441; EC 2.7.11.24]
- MAPK13 (108528327): mitogen-activated protein kinase 13 [K04441; EC 2.7.11.24]
- MAPK12 (108539403): mitogen-activated protein kinase 12 isoform X1 [K04441; EC 2.7.11.24]
- MAPK11 (108539422): mitogen-activated protein kinase 11 [K04441; EC 2.7.11.24]
- RPS6KA5 (108535909): ribosomal protein S6 kinase alpha-5 isoform X1 [K04445; EC 2.7.11.1]
- JUN (108532921): transcription factor AP-1 [K04448]
- TP53 (108514363): cellular tumor antigen p53 isoform X1 [K04451]
- AKT3 (108512498): RAC-gamma serine/threonine-protein kinase [K04456; EC 2.7.11.1]
- AKT1 (108521880): LOW QUALITY PROTEIN: RAC-alpha serine/threonine-protein kinase [K04456; EC 2.7.11.1]
- AKT2 (108539069): RAC-beta serine/threonine-protein kinase isoform X1 [K04456; EC 2.7.11.1]
- CHUK (108535077): inhibitor of nuclear factor kappa-B kinase subunit alpha isoform X1 [K04467; EC 2.7.11.10]
- RHOA (108526989): transforming protein RhoA [K04513]
- ROCK1 (108530562): LOW QUALITY PROTEIN: rho-associated protein kinase 1 [K04514; EC 2.7.11.39]
- IL1B (108541809): interleukin-1 beta [K04519]
- BCL2L1 (108524131): bcl-2-like protein 1 isoform X1 [K04570]
- RPS6KB2 (108518621): ribosomal protein S6 kinase beta-2 isoform X1 [K04688; EC 2.7.11.1]
- RPS6KB1 (108533071): LOW QUALITY PROTEIN: ribosomal protein S6 kinase beta-1 [K04688; EC 2.7.11.1]
- ATM (108517380): LOW QUALITY PROTEIN: serine-protein kinase ATM [K04728; EC 2.7.11.1]
- MYD88 (108512239): myeloid differentiation primary response protein MyD88 isoform X1 [K04729]
- NFKBIA (108519636): NF-kappa-B inhibitor alpha [K04734]
- RELA (108543519): transcription factor p65 [K04735]
- ITPR1 (108528737): inositol 1,4,5-trisphosphate receptor type 1 isoform X1 [K04958]
- ITPR2 (108523739): LOW QUALITY PROTEIN: inositol 1,4,5-trisphosphate receptor type 2 [K04959]
- ITPR3 (108516255): inositol 1,4,5-trisphosphate receptor type 3 [K04960]
- TBK1 (108529966): LOW QUALITY PROTEIN: serine/threonine-protein kinase TBK1 [K05410; EC 2.7.11.10]
- IRF3 (108535826): interferon regulatory factor 3 [K05411]
- IFNB1 (108538565): interferon beta [K05415]
- CSF2 (108521977): granulocyte-macrophage colony-stimulating factor [K05427]
- IL18 (108536445): interleukin-18 isoform X1 [K05482]
- ACTG1 (108534125): actin, cytoplasmic 2 [K05692]
- 108538232: LOW QUALITY PROTEIN: actin-like [K05692]
- ACTB (108538237): actin, cytoplasmic 1 [K05692]
- ACTN1 (108533731): alpha-actinin-1 isoform X1 [K05699]
- ACTN4 (108539029): alpha-actinin-4 isoform X1 [K05699]
- VCL (108516871): LOW QUALITY PROTEIN: vinculin [K05700]
- SRC (108519844): proto-oncogene tyrosine-protein kinase Src isoform X1 [K05704; EC 2.7.10.2]
- ITGB1 (108529400): integrin beta-1 [K05719]
- PTK2 (108544148): focal adhesion kinase 1 [K05725; EC 2.7.10.2]
- BCAR1 (108527422): breast cancer anti-estrogen resistance protein 1 isoform X1 [K05726]
- DIAPH1 (108530204): LOW QUALITY PROTEIN: protein diaphanous homolog 1 [K05740]
- WASF2 (108518185): wiskott-Aldrich syndrome protein family member 2 [K05748]
- WASF1 (108540547): wiskott-Aldrich syndrome protein family member 1 isoform X1 [K05753]
- ARPC5 (108512721): actin-related protein 2/3 complex subunit 5 [K05754]
- ARPC5L (108531367): actin-related protein 2/3 complex subunit 5-like protein [K05754]
- ARPC4 (108534812): actin-related protein 2/3 complex subunit 4 [K05755]
- 108530360: actin related protein 2/3 complex, subunit 3 [K05756]
- ARPC3 (108544682): actin-related protein 2/3 complex subunit 3 [K05756]
- ARPC1B (108523680): actin related protein 2/3 complex, subunit 1A/1B [K05757]
- ARPC2 (108541844): actin-related protein 2/3 complex subunit 2 [K05758]
- PFN2 (108518278): profilin-2 [K05759]
- 108523453: profilin-2-like [K05759]
- PFN1 (108524810): profilin-1 [K05759]
- PFN3 (108544776): profilin-3 [K05759]
- PXN (108533999): paxillin isoform X1 [K05760]
- PLCD1 (108512236): 1-phosphatidylinositol 4,5-bisphosphate phosphodiesterase delta-1 isoform X1 [K05857; EC 3.1.4.11]
- PLCD4 (108518456): 1-phosphatidylinositol 4,5-bisphosphate phosphodiesterase delta-4 isoform X1 [K05857; EC 3.1.4.11]
- PLCD3 (108532211): 1-phosphatidylinositol 4,5-bisphosphate phosphodiesterase delta-3 [K05857; EC 3.1.4.11]
- PLCB2 (108526885): 1-phosphatidylinositol 4,5-bisphosphate phosphodiesterase beta-2 isoform X1 [K05858; EC 3.1.4.11]
- PLCB1 (108527553): 1-phosphatidylinositol 4,5-bisphosphate phosphodiesterase beta-1 [K05858; EC 3.1.4.11]
- PLCB4 (108527564): 1-phosphatidylinositol 4,5-bisphosphate phosphodiesterase beta-4 isoform X1 [K05858; EC 3.1.4.11]
- PLCB3 (108542252): 1-phosphatidylinositol 4,5-bisphosphate phosphodiesterase beta-3 [K05858; EC 3.1.4.11]
- PLCG2 (108539491): 1-phosphatidylinositol 4,5-bisphosphate phosphodiesterase gamma-2 isoform X1 [K05859; EC 3.1.4.11]
- PLCE1 (108521233): 1-phosphatidylinositol 4,5-bisphosphate phosphodiesterase epsilon-1 [K05860; EC 3.1.4.11]
- PLCZ1 (108539721): LOW QUALITY PROTEIN: 1-phosphatidylinositol 4,5-bisphosphate phosphodiesterase zeta-1 [K05861; EC 3.1.4.11]
- VDAC1 (108529563): voltage-dependent anion-selective channel protein 1 isoform X1 [K05862]
- 108520356: peptidyl-prolyl cis-trans isomerase D-like [K05864; EC 5.2.1.8]
- 108520362: peptidyl-prolyl cis-trans isomerase D [K05864; EC 5.2.1.8]
- PRKCD (108515204): protein kinase C delta type isoform X1 [K06068; EC 2.7.11.13]
- CTTN (108538843): src substrate cortactin isoform X1 [K06106]
- HCLS1 (108541597): hematopoietic lineage cell-specific protein [K06106]
- CD44 (108513812): CD44 antigen isoform X1 [K06256]
- TLN1 (108518989): talin-1 isoform X1 [K06271]
- TLN2 (108527660): talin-2 isoform X1 [K06271]
- ILK (108543237): integrin-linked protein kinase isoform X1 [K06272; EC 2.7.11.1]
- ITGA5 (108514611): integrin alpha-5 [K06484]
- MDM2 (108532254): E3 ubiquitin-protein ligase Mdm2 isoform X1 [K06643; EC 2.3.2.27]
- 108535938: LOW QUALITY PROTEIN: E3 ubiquitin-protein ligase Mdm2-like [K06643; EC 2.3.2.27]
- UBE2D2 (108530851): ubiquitin-conjugating enzyme E2 D2 isoform X1 [K06689; EC 2.3.2.23]
- UBE2D3 (108532810): ubiquitin-conjugating enzyme E2 D3 [K06689; EC 2.3.2.23]
- UBE2D1 (108540738): ubiquitin-conjugating enzyme E2 D1 isoform X1 [K06689; EC 2.3.2.23]
- UBE2D4 (108544010): ubiquitin-conjugating enzyme E2 D4 isoform X1 [K06689; EC 2.3.2.23]
- FOXO1 (108514115): forkhead box protein O1 [K07201]
- MTOR (108539366): serine/threonine-protein kinase mTOR isoform X1 [K07203; EC 2.7.11.1]
- RPTOR (108534267): regulatory-associated protein of mTOR [K07204]
- IKBKB (108540719): inhibitor of nuclear factor kappa-B kinase subunit beta isoform X1 [K07209; EC 2.7.11.10]
- IKBKG (108518784): NF-kappa-B essential modulator [K07210]
- BCL10 (108514736): B-cell lymphoma/leukemia 10 [K07368]
- MALT1 (108541070): LOW QUALITY PROTEIN: mucosa-associated lymphoid tissue lymphoma translocation protein 1 [K07369; EC 3.4.22.-]
- 108529365: ADP-ribosylation factor 2-like isoform X1 [K07937]
- ARF1 (108536791): ADP-ribosylation factor 1 [K07937]
- ARF6 (108513680): ADP-ribosylation factor 6 [K07941]
- PIK3R4 (108522247): phosphoinositide 3-kinase regulatory subunit 4 [K08333; EC 2.7.11.1]
- BECN2 (108512516): beclin-2 [K08334]
- BECN1 (108526772): beclin-1 isoform X1 [K08334]
- ATG12 (108540013): LOW QUALITY PROTEIN: ubiquitin-like protein ATG12 [K08336]
- ATG5 (108533692): autophagy protein 5 isoform X1 [K08339]
- CAPNS1 (108513040): calpain, small subunit 1 [K08583]
- NOD1 (108533531): nucleotide-binding oligomerization domain-containing protein 1 isoform X1 [K08727]
- 108523439: cytochrome c [K08738]
- CYCS (108524009): cytochrome c [K08738]
- 108524923: cytochrome c [K08738]
- 108530087: cytochrome c [K08738]
- 108532915: cytochrome c [K08738]
- 108533297: cytochrome c [K08738]
- 108535521: cytochrome c [K08738]
- 108536287: cytochrome c [K08738]
- 108538827: cytochrome c [K08738]
- 108539645: LOW QUALITY PROTEIN: polyubiquitin-like [K08770]
- GSK3A (108513885): glycogen synthase kinase-3 alpha [K08822; EC 2.7.11.26]
- RIPK2 (108526904): receptor-interacting serine/threonine-protein kinase 2 isoform X1 [K08846; EC 2.7.11.1]
- FOXO3 (108533814): forkhead box protein O3 [K09408]
- TRAF5 (108515877): TNF receptor-associated factor 5 [K09849]
- CXCL8 (108523449): interleukin-8 [K10030]
- TLR4 (108530054): toll-like receptor 4 isoform X1 [K10160]
- TLR5 (108528251): toll-like receptor 5 [K10168]
- MYL2 (108512247): myosin regulatory light chain 2, ventricular/cardiac muscle isoform [K10351]
- MAP1LC3C (108512512): microtubule-associated proteins 1A/1B light chain 3C [K10435]
- MAP1LC3B (108520768): microtubule-associated proteins 1A/1B light chain 3B [K10435]
- MAP1LC3A (108533773): microtubule-associated proteins 1A/1B light chain 3A [K10435]
- 108520651: ubiquitin-conjugating enzyme E2 N-like [K10580; EC 2.3.2.23]
- UBE2N (108523545): ubiquitin-conjugating enzyme E2 N [K10580; EC 2.3.2.23]
- 108525735: ubiquitin-conjugating enzyme E2 N-like [K10580; EC 2.3.2.23]
- 108526191: ubiquitin-conjugating enzyme E2 N-like [K10580; EC 2.3.2.23]
- 108540037: ubiquitin-conjugating enzyme E2 N-like [K10580; EC 2.3.2.23]
- RBCK1 (108544535): ranBP-type and C3HC4-type zinc finger-containing protein 1 isoform X1 [K10630; EC 2.3.2.31]
- UBE2V2 (108535348): ubiquitin-conjugating enzyme E2 variant 2 [K10704]
- UBE2V1 (108539456): ubiquitin-conjugating enzyme E2 variant 1 isoform X1 [K10704]
- 108513389: uncharacterized protein LOC108513389 [K11253]
- 108513404: histone H3.1 [K11253]
- H3C2 (108513406): histone H3.1 [K11253]
- H3C1 (108513438): histone H3.1 [K11253]
- 108516247: histone H3.3-like [K11253]
- 108516755: histone H3.3 [K11253]
- 108520771: uncharacterized protein LOC108520771 [K11253]
- 108520774: uncharacterized protein LOC108520774 [K11253]
- 108523834: histone H3.3C-like [K11253]
- 108523934: histone H3-like [K11253]
- 108524721: histone H3.3-like [K11253]
- 108530030: histone H3.3-like [K11253]
- 108535899: histone H3.3-like [K11253]
- H3-4 (108536804): histone H3.1 [K11253]
- H3-3B (108537360): histone H3.3 [K11253]
- 108538697: histone H3 [K11253]
- H3-3A (108538754): histone H3.3 [K11253]
- 108540117: histone H3-like centromeric protein CSE4 [K11253]
- 108540161: histone H3.1 [K11253]
- 108540645: histone H3.3-like [K11253]
- 108543823: histone H3.3-like [K11253]
- 108513349: LOW QUALITY PROTEIN: chromobox protein homolog 3-like [K11586]
- CBX3 (108517880): chromobox protein homolog 3 [K11586]
- 108526813: chromobox protein homolog 3-like [K11586]
- RNF31 (108540921): E3 ubiquitin-protein ligase RNF31 isoform X1 [K11974; EC 2.3.2.31]
- FOXO4 (108532111): forkhead box protein O4 [K12358]
- ELMO1 (108520691): engulfment and cell motility protein 1 [K12366]
- CCL5 (108541464): C-C motif chemokine 5 [K12499]
- STING1 (108544077): stimulator of interferon genes protein [K12654]
- MYL5 (108524384): myosin light chain 5 isoform X1 [K12753]
- MYL7 (108544023): myosin regulatory light chain 2, atrial isoform isoform X1 [K12754]
- MYL9 (108523051): myosin regulatory light polypeptide 9 isoform X1 [K12755]
- MYL10 (108518899): myosin regulatory light chain 10 isoform X1 [K12756]
- 108533552: myosin regulatory light chain 12A isoform X1 [K12757]
- MYL12B (108533553): myosin regulatory light chain 12B [K12757]
- MYL11 (108535399): myosin regulatory light chain 2, skeletal muscle isoform [K12758]
- ARHGEF2 (108515504): rho guanine nucleotide exchange factor 2 [K12791]
- TAB3 (108539169): TGF-beta-activated kinase 1 and MAP3K7-binding protein 3 [K12793]
- PYCARD (108528384): apoptosis-associated speck-like protein containing a CARD [K12799]
- NLRP3 (108544055): NACHT, LRR and PYD domains-containing protein 3 [K12800]
- NLRC4 (108528685): LOW QUALITY PROTEIN: NLR family CARD domain-containing protein 4 [K12805]
- NAIP (108541156): LOW QUALITY PROTEIN: baculoviral IAP repeat-containing protein 1 [K12807]
- U2AF1L4 (108512326): splicing factor U2AF 35 kDa subunit [K12836]
- U2AF1 (108529601): splicing factor U2AF 35 kDa subunit [K12836]
- DOCK1 (108519578): dedicator of cytokinesis protein 1 isoform X1 [K13708]
- SQSTM1 (108523366): sequestosome-1 [K14381]
- BNIP3 (108543388): BCL2/adenovirus E1B 19 kDa protein-interacting protein 3 [K15464]
- AKT1S1 (108535813): proline-rich AKT1 substrate 1 isoform X1 [K16184]
- 108518727: Ras-related GTP-binding protein A/B [K16185]
- RRAGA (108540849): ras-related GTP-binding protein A [K16185]
- RRAGC (108518029): ras-related GTP-binding protein C [K16186]
- RRAGD (108532628): LOW QUALITY PROTEIN: ras-related GTP-binding protein D [K16186]
- SEPTIN9 (108521917): septin-9 isoform X1 [K16938]
- SEPTIN12 (108538266): septin-12 isoform X1 [K16938]
- 108543555: uncharacterized protein LOC108543555 [K16938]
- 108543574: neuronal-specific septin-3 isoform X1 [K16938]
- SEPTIN8 (108529581): septin-8 isoform X1 [K16939]
- SEPTIN11 (108532473): septin-11 isoform X1 [K16939]
- SEPTIN6 (108537567): septin-6 isoform X1 [K16939]
- SEPTIN2 (108521083): septin-2 isoform X1 [K16942]
- SEPTIN7 (108530680): septin-7 [K16944]
- ACTR2 (108540803): actin-related protein 2 isoform X1 [K17260]
- ROCK2 (108516461): rho-associated protein kinase 2 isoform X1 [K17388; EC 2.7.11.39]
- CGAS (108529201): cyclic GMP-AMP synthase [K17834; EC 2.7.7.86]
- FOXO6 (108530319): forkhead box protein O6 [K17847]
- ATG14 (108530670): beclin 1-associated autophagy-related key regulator [K17889]
- ATG16L1 (108520100): autophagy-related protein 16-1 isoform X1 [K17890]
- WIPI1 (108523042): WD repeat domain phosphoinositide-interacting protein 1 isoform X1 [K17908]
- WIPI2 (108530419): WD repeat domain phosphoinositide-interacting protein 2 isoform X1 [K17908]
- TECPR1 (108521682): tectonin beta-propeller repeat-containing protein 1 isoform X1 [K17988]
- PRKCE (108522504): protein kinase C epsilon type isoform X1 [K18050; EC 2.7.11.13]
- PRKCQ (108529909): protein kinase C theta type [K18052; EC 2.7.11.13]
- CYTH4 (108512773): cytohesin-4 [K18441]
- CYTH2 (108523118): cytohesin-2 isoform X1 [K18441]
- CYTH3 (108523991): cytohesin-3 [K18441]
- CYTH1 (108534177): cytohesin-1 isoform X1 [K18441]
- 108516960: actin-related protein 3-like [K18584]
- ACTR3B (108520763): actin-related protein 3B [K18584]
- ELMO2 (108533319): engulfment and cell motility protein 2 [K18985]
- FNBP1 (108512791): formin-binding protein 1 [K20121]
- FNBP1L (108534425): formin-binding protein 1 [K20121]
- SHARPIN (108536591): sharpin isoform X1 [K20894]
- CALCOCO2 (108516482): calcium-binding and coiled-coil domain-containing protein 2 isoform X1 [K21348]
- GLMN (108522870): glomulin [K23345]
- WASL (108523244): LOW QUALITY PROTEIN: neural Wiskott-Aldrich syndrome protein [K23612]
- TIFA (108535377): TRAF-interacting protein with FHA domain-containing protein A [K23826]
- TNIP1 (108532032): TNFAIP3-interacting protein 1 [K23829]

The pathway described above: Shigellosis - Rhinopithecus bieti (black snub-nosed monkey)
KEGG pathway rbb05131
Class: Human Diseases > Infectious disease: bacterial
